Tetrahydrofolate biosynthesis in Frischella perrara

Class: Cofactor biosynthesis. Proteins placed by automatic annotation (unreviewed entries).

Sub-pathway: 2-amino-4-hydroxy-6-hydroxymethyl-7,8-dihydropteridine diphosphate from 7,8-dihydroneopterin triphosphate
Step 3 of 4: dihydroneopterin aldolase (EC 4.1.2.25); 7,8-dihydroneopterin epimerase (EC 5.1.99.8). Genes: FPB0191_01358 (A0A0A7S132)
  7,8-dihydroneopterin = 6-hydroxymethyl-7,8-dihydropterin + glycolaldehyde [RHEA:10540]
  7,8-dihydroneopterin = 7,8-dihydromonapterin [RHEA:45328]

Sub-pathway: 7,8-dihydrofolate from 2-amino-4-hydroxy-6-hydroxymethyl-7,8-dihydropteridine diphosphate and 4-aminobenzoate
Step 2 of 2: tetrahydrofolate synthase (EC 6.3.2.17); dihydrofolate synthase (EC 6.3.2.12). Genes: FPB0191_02003 (A0A0A7S2V1)
  (6S)-5,6,7,8-tetrahydrofolyl-(gamma-L-Glu)(n) + L-glutamate + ATP = (6S)-5,6,7,8-tetrahydrofolyl-(gamma-L-Glu)(n+1) + ADP + phosphate + H(+) [RHEA:10580]
  7,8-dihydropteroate + L-glutamate + ATP = 7,8-dihydrofolate + ADP + phosphate + H(+) [RHEA:23584]
  (6R)-5,10-methylenetetrahydrofolyl-(gamma-L-Glu)(n) + L-glutamate + ATP = (6R)-5,10-methylenetetrahydrofolyl-(gamma-L-Glu)(n+1) + ADP + phosphate + H(+) [RHEA:51912]
  10-formyltetrahydrofolyl-(gamma-L-Glu)(n) + L-glutamate + ATP = 10-formyltetrahydrofolyl-(gamma-L-Glu)(n+1) + ADP + phosphate + H(+) [RHEA:51904]

Sub-pathway: 5,6,7,8-tetrahydrofolate from 7,8-dihydrofolate
Step 1 of 1: dihydrofolate reductase (EC 1.5.1.3). Genes: FPB0191_02039 (A0A0A7S2Z3)
  (6S)-5,6,7,8-tetrahydrofolate + NADP(+) = 7,8-dihydrofolate + NADPH + H(+) [RHEA:15009]

Not placed at a step:
Other members. Genes: FPB0191_01964 (A0A0A7S2K7)
